One subsystem of Path2Models BMID000000141043, a genome-scale metabolic model of Pantoea vagans (strain C9-1): 28 reactions and 46 genes.
The model assigns no subsystems; reactions are grouped by the KEGG pathway of their KEGG reaction, so a group may be only a fragment of its pathway. Arrows are two-way because the pipeline did not curate directions.

- D-fructofuranose 1,6-bisphosphate(4-) ⇌ D-glyceraldehyde 3-phosphate + glycerone phosphate in the intracellular. D-fructose-1,6-bisphosphate D-glyceraldehyde-3-phosphate-lyase (glycerone-phosphate-forming) (EC 4.1.2.13), encoded by Pvag_1293 or Pvag_2544 or Pvag_3765. KEGG R01068, R01070.
- H(+) + ADP + glycerone phosphate ⇌ ATP + glycerone in the intracellular. ATP:glycerone phosphotransferase (EC 2.7.1.29), encoded by Pvag_pPag30187. KEGG R01011.
- H(+) + D-fructofuranose 1,6-bisphosphate(4-) + ADP ⇌ ATP + beta-D-fructofuranose 6-phosphate(2-) in the intracellular. ATP:D-fructose-6-phosphate 1-phosphotransferase (EC 2.7.1.11), encoded by Pvag_1290 or Pvag_3162 or Pvag_2760 or Pvag_3153. KEGG R00756, R04779.
- H2O + D-fructofuranose 1,6-bisphosphate(4-) ⇌ beta-D-fructofuranose 6-phosphate(2-) + phosphate in the intracellular. D-Fructose-1,6-bisphosphate 1-phosphohydrolase (EC 3.1.3.11), encoded by Pvag_2760 or Pvag_3153 or Pvag_1290 or Pvag_3162. KEGG R00762, R04780.
- 2-oxoglutarate + O-phospho-L-serine ⇌ 3-phospho-hydroxypyruvate + L-glutamate in the intracellular. 3-Phosphoserine:2-oxoglutarate aminotransferase (EC 2.6.1.52), encoded by Pvag_0734. KEGG R04173.
- H(+) + NADH(2-) + 3-phospho-hydroxypyruvate ⇌ 3-phospho-D-glycerate + NAD(+) in the intracellular. 3-Phospho-D-glycerate:NAD+ 2-oxidoreductase (EC 1.1.1.95), encoded by Pvag_2537 or Pvag_pPag30144 or Pvag_pPag30411. KEGG R01513.
- 3-phospho-D-glycerate ⇌ 2-phospho-D-glycerate in the intracellular. 2-Phospho-D-glycerate 2,3-phosphomutase (EC 5.4.2.1, 5.4.2.4), encoded by Pvag_0057 or Pvag_0576 or Pvag_0972 or Pvag_3717. KEGG R01518.
- H2O + phosphoenolpyruvate ⇌ 2-phospho-D-glycerate in the intracellular. 2-phospho-D-glycerate hydro-lyase (phosphoenolpyruvate-forming) (EC 4.2.1.11), encoded by Pvag_0973 or Pvag_2458. KEGG R00658.
- H(+) + NADH(2-) + oxaloacetate ⇌ NAD(+) + (S)-malate in the intracellular. (S)-malate:NAD+ oxidoreductase (EC 1.1.1.299, 1.1.1.37, 1.1.1.38), encoded by Pvag_2806. KEGG R00342.
- H(+) + NADH(2-) + 3-hydroxypyruvate ⇌ D-glycerate + NAD(+) in the intracellular. D-Glycerate:NAD+ 2-oxidoreductase (EC 1.1.1.26, 1.1.1.29, 1.1.1.79, 1.1.1.81), encoded by Pvag_1013 or Pvag_1879 or Pvag_pPag30034. KEGG R01388.
- formate + NAD(+) ⇌ NADH(2-) + CO(2) in the intracellular. Formate:NAD+ oxidoreductase (EC 1.2.1.2), encoded by Pvag_3325 or Pvag_3326 or Pvag_3327 or Pvag_pPag30267. KEGG R00519.
- H(+) + oxaloacetate + phosphate ⇌ CO(2) + H2O + phosphoenolpyruvate in the intracellular. phosphate:oxaloacetate carboxy-lyase (adding phosphate;phosphoenolpyruvate-forming) (EC 4.1.1.31), encoded by Pvag_3136 or Pvag_2949. KEGG R00345.
- H(+) + CO(2) + reduced ferredoxin + acetyl-CoA(4-) ⇌ CoA + oxidized ferredoxin + pyruvate in the intracellular. pyruvate:ferredoxin 2-oxidoreductase (CoA-acetylating) (EC 1.2.7.-, 1.2.7.1), encoded by Pvag_0147 or Pvag_0148 or Pvag_0149 or Pvag_0731. KEGG R01196.
- H2O + pyruvate + ATP ⇌ 2 H(+) + AMP + phosphoenolpyruvate + phosphate in the intracellular. ATP:pyruvate,water phosphotransferase (EC 2.7.9.2), encoded by Pvag_1150 or Pvag_1162 or Pvag_1657. KEGG R00199.
- formate + NADP(+) ⇌ CO(2) + NADPH in the intracellular. formate:NADP+ oxidoreductase (EC 1.2.1.2, 1.2.1.43), encoded by Pvag_3325 or Pvag_3326 or Pvag_3327 or Pvag_pPag30267. KEGG R00134.
- H(+) + NADH(2-) + S-formylglutathionate(1-) ⇌ S-(hydroxymethyl)glutathione(1-) + NAD(+) in the intracellular. S-(hydroxymethyl)glutathione dehydrogenase (EC 1.-.-.-, 1.1.1.284), encoded by Pvag_2032. KEGG R06983.
- H(+) + NADH(2-) + formaldehyde ⇌ methanol + NAD(+) in the intracellular. methanol:NAD+ oxidoreductase (EC 1.1.1.244), encoded by Pvag_1204 or Pvag_1925. KEGG R00605.
- hydrogen peroxide + formaldehyde ⇌ methanol + dioxygen in the intracellular. Methanol:oxygen oxidereductase (EC 1.1.3.13), encoded by Pvag_1204 or Pvag_1925. KEGG R00608.
- 2 H(+) + 2 ferrocytochrome c + formaldehyde ⇌ methanol + 2 ferricytochrome c in the intracellular. methanol:ferricytochrome-c oxidoreductase (EC 1.1.2.7), encoded by Pvag_1204 or Pvag_1925. KEGG R01146.
- H2O + O-phospho-L-serine ⇌ L-serine + phosphate in the intracellular. O-phospho-L-serine phosphohydrolase (EC 3.1.3.2, 3.1.3.26, 3.1.3.3, 3.1.3.8), encoded by Pvag_0036. KEGG R00582.
- (6R)-5,10-methylenetetrahydrofolate + H2O + glycine ⇌ L-serine + (6S)-5,6,7,8-tetrahydrofolate in the intracellular. 5,10-Methylenetetrahydrofolate:glycine hydroxymethyltransferase (EC 2.1.2.1), encoded by Pvag_2298 or Pvag_2529. KEGG R00945.
- H2O + glycine + 5,10-methylenetetrahydromethanopterin(3-) ⇌ L-serine + 5,6,7,8-tetrahydromethanopterin(3-) in the intracellular. 5,10-methylenetetrahydromethanopterin:glycine hydroxymethyltransferase (EC 2.1.2.-, 2.1.2.1), encoded by Pvag_2298. KEGG R09099.
- L-serine + glyoxylate ⇌ glycine + 3-hydroxypyruvate in the intracellular. L-Serine:glyoxylate aminotransferase (EC 2.6.1.45), encoded by Pvag_2298. KEGG R00588.
- CoA + acetyl phosphate(2-) ⇌ acetyl-CoA(4-) + phosphate in the intracellular. acetyl-CoA:phosphate acetyltransferase (EC 2.3.1.8), encoded by Pvag_2114. KEGG R00230.
- diphosphate(3-) + AMP + acetyl-CoA(4-) ⇌ CoA + acetate + ATP in the intracellular. Acetate:CoA ligase (AMP-forming) (EC 6.2.1.1), encoded by Pvag_3549. KEGG R00235.
- acetyl phosphate(2-) + ADP ⇌ acetate + ATP in the intracellular. ATP:acetate phosphotransferase (EC 2.7.2.1, 2.7.2.15), encoded by Pvag_2113. KEGG R00315.
- H2O + S-formylglutathionate(1-) ⇌ H(+) + formate + glutathione in the intracellular. S-Formylglutathione hydrolase (EC 3.1.2.12), encoded by Pvag_2033. KEGG R00527.
- (2R)-2-O-phosphonato-3-sulfonatolactate(4-) + H2O ⇌ (R)-3-sulfolactate + phosphate in the intracellular. (R)-2-phospho-3-sulfolactate phosphohydrolase (EC 3.1.3.71), encoded by Pvag_pPag10020. KEGG R05789.

Subsystem: Methane metabolism